# Nitrogen metabolism - Ooceraea biroi (clonal raider ant)
KEGG pathway obo00910
Organism: Ooceraea biroi (clonal raider ant) (Eukaryotes > Animals > Insects > Hymenoptera)
Projected from a reference pathway through KEGG orthologs, so not all of it need apply to this organism.
Class: Metabolism > Energy metabolism

The biological process of the nitrogen cycle is a complex interplay among different microorganisms catalyzing different reactions, where nitrogen is found in various oxidation states ranging from +5 in nitrate to -3 in ammonia. The core nitrogen cycle involves four reduction pathways and two oxidation pathways. Nitrogen fixation is the process of reducing atmospheric molecular nitrogen to ammonia, a biologically useful reduced form incorporated into amino acids and other vital compounds. The ability of fixing atmospheric nitrogen by the nitrogenase enzyme complex is present in restricted prokaryotes (diazotrophs). The other reduction pathways are assimilatory nitrate reduction and dissimilatory nitrate reduction both for conversion to ammonia, and denitrification. Denitrification is a respiration in which nitrate or nitrite is reduced as a terminal electron acceptor under low oxygen or anoxic conditions, producing gaseous nitrogen compounds (N2, NO and N2O) to the atmosphere. The two oxidation pathways are nitrification and anaerobic ammonium oxidation (anammox). Nitrification is the oxidation of ammonia (NH3) with oxygen into nitrite followed by the oxidation of nitrite into nitrate. The first step is performed by ammonia-oxidizing microorganisms (e.g., Nitrosomonas and Nitrosococcus) and the second step by nitrite-oxidizing microorganisms (e.g., Nitrobacter). Anammox is a biochemical process of oxidizing ammonium (NH4+) into dinitrogen gas (N2) using nitrite as an electron acceptor. It occurs in the anammoxosome, a membrane bound compartment inside the cytoplasm, of anammox bacteria (e.g., Planctomycetes).

Reactions
Ammonia => L-Glutamine. ATP + L-Glutamate + Ammonia <=> ADP + Orthophosphate + L-Glutamine (R00253, EC 6.3.1.2). Catalysed by glutamine synthetase: Gs2 (105282694).
L-Glutamate <=> Ammonia. L-Glutamate + NAD+ + H2O <=> 2-Oxoglutarate + Ammonia + NADH + H+ (R00243, EC 1.4.1.3). Catalysed by glutamate dehydrogenase (NAD(P)+): 105279598, 113563042.
L-Glutamate <=> Ammonia. L-Glutamate + NADP+ + H2O <=> 2-Oxoglutarate + Ammonia + NADPH + H+ (R00248, EC 1.4.1.3). Catalysed by glutamate dehydrogenase (NAD(P)+): 105279598, 113563042.
L-Glutamine => L-Glutamate. 2 L-Glutamate + NAD+ <=> L-Glutamine + 2-Oxoglutarate + NADH + H+ (R00093, EC 1.4.1.14). Catalysed by glutamate synthase (NADH): 105286430.
CO2 => HCO3-. HCO3- + H+ <=> CO2 + H2O (R10092, EC 4.2.1.1). Catalysed by carbonic anhydrase: CAH1 (105282477), 105283157, 105284358, 105285895, 105288049, 109611007; carbonic anhydrase: CAHbeta (105283289).
